# Cell cycle organisation > mitosis and meiosis > meiotic recombination > meiotic crossover > class II interference-insensitive crossover pathway

Organism: Phyllostachys edulis
Source: MapMan bin assignment (PLAZA 5.0)

Cell cycle organisation > mitosis and meiosis > meiotic recombination > meiotic crossover > class II interference-insensitive crossover pathway > MUS81-dependent pathway (4):
PH02Gene00481, PH02Gene07685, PH02Gene37889, PH02Gene49255

Cell cycle organisation > mitosis and meiosis > meiotic recombination > meiotic crossover > class II interference-insensitive crossover pathway > MUS81-independent pathway (3):
PH02Gene08294, PH02Gene12718, PH02Gene16524

Cell cycle organisation > mitosis and meiosis > meiotic recombination > meiotic crossover > class II interference-insensitive crossover pathway > Holliday junction resolvase (GEN1) (2):
PH02Gene07207, PH02Gene30585

Cell cycle organisation > mitosis and meiosis > meiotic recombination > meiotic crossover > class II interference-insensitive crossover pathway > Holliday junction resolvase (SEND1) (1):
PH02Gene43193

Identifier: 13.3.5.5.2
Parent bin: Cell cycle organisation > mitosis and meiosis > meiotic recombination > meiotic crossover
Child terms with annotated genes: Cell cycle organisation > mitosis and meiosis > meiotic recombination > meiotic crossover > class II interference-insensitive crossover pathway > MUS81-dependent pathway (4); Cell cycle organisation > mitosis and meiosis > meiotic recombination > meiotic crossover > class II interference-insensitive crossover pathway > MUS81-independent pathway (3); Cell cycle organisation > mitosis and meiosis > meiotic recombination > meiotic crossover > class II interference-insensitive crossover pathway > Holliday junction resolvase (GEN1) (2); Cell cycle organisation > mitosis and meiosis > meiotic recombination > meiotic crossover > class II interference-insensitive crossover pathway > Holliday junction resolvase (SEND1) (1)
